# Protein biosynthesis > ribosome biogenesis > small ribosomal subunit (SSU) > SSU proteome > component RPSa

Organism: Sequoiadendron giganteum
Source: MapMan bin assignment (PLAZA 5.0)

Genes assigned to this bin (2):
- SEGI_20094
- SEGI_36723

Identifier: 17.1.3.1.1
Parent bin: Protein biosynthesis > ribosome biogenesis > small ribosomal subunit (SSU) > SSU proteome
